Organism: Xenorhabdus stockiae. Proteins placed by automatic annotation (unreviewed entries).

Sub-pathway: D-alanine from L-alanine
Step 1 of 1: alanine racemase (EC 5.1.1.1). Genes: Xsto_03594 (A0A2D0KC01), Xsto_00637 (A0A2D0KU79)
  L-alanine = D-alanine [RHEA:20249]

Pathway: D-alanine biosynthesis (amino-acid biosynthesis) in Xenorhabdus stockiae.
